EMBL GEMs Neisseria gonorrhoeae FA 1090: Lysine metabolism
Organism: Neisseria gonorrhoeae FA 1090
12 reactions and 3 genes.
The model file names no subsystems; reactions are grouped by the subsystem or pathway that their identifiers have in BiGG, VMH, KEGG or MetaCyc, so a group may be only a fragment of its pathway.

reaction | equation | compartment | EC | gene rule | PMID
AATA: 2 aminoadipate transaminase | L-Glutamate + 2 Oxoadipate ⇌ 2-Oxoglutarate + L 2 Aminoadipate | cytosol | 2.6.1.39 | - | -
DLYSOXGAT: D Lysine2 oxoglutarate aminotransferase | 2-Oxoglutarate + D-Lysine ⇌ D-Glutamate + 6-Amino-2-oxohexanoate | cytosol | - | YP_208391.1 | -
AOXHEXCYCL: PPD2CSPp spontaneous cyclization reaction | 6-Amino-2-oxohexanoate ⇌ H2O + Delta1-Piperideine-2-carboxylate | cytosol | - | - | -
1PPDCRc: L PipecolateNADP 2 oxidoreductase | H+ + Nicotinamide adenine dinucleotide phosphate - reduced + Delta1-Piperideine-2-carboxylate → Nicotinamide adenine dinucleotide phosphate + L-Pipecolate | cytosol | 1.5.1.21 | - | -
LPCOXc: L Pipecolateoxygen 1 6 oxidoreductase | O2 + L-Pipecolate → H+ + Hydrogen peroxide + 2,3,4,5-Tetrahydropyridine-2-carboxylate | cytosol | 1.5.3.7 | - | -
AADSACYCL: AAPSAS | H+ + H2O + 2,3,4,5-Tetrahydropyridine-2-carboxylate ⇌ L 2 Aminoadipate 6 semialdehyde | cytosol | 1.2.1.31, 1.4.1.18 | - | -
AASAD3: L-aminoadipate-semialdehyde dehydrogenase (NADH) | H2O + Nicotinamide adenine dinucleotide + L 2 Aminoadipate 6 semialdehyde → 2 H+ + Nicotinamide adenine dinucleotide - reduced + L 2 Aminoadipate | cytosol | 1.2.1.31 | - | -
DLYSPYRAT: D Lysinepyruvate aminotransferase | Pyruvate + D-Lysine ⇌ D-Alanine + 6-Amino-2-oxohexanoate | cytosol | - | YP_208391.1 | -
LYSRC: Lysine racemase | L-Lysine ⇌ D-Lysine | cytosol | 5.1.1.9 | - | -
OXOADLR: 2 Oxoadipatelipoamde 2 oxidoreductase decarboxylating and acceptor succinylating | H+ + 2 Oxoadipate + Lipoamide → CO2 + S-Glutaryldihydrolipoamide | cytosol | 1.2.4.2 | YP_208024.1 | -
GLCOASYNT: Glutaryl CoAdihydrolipoamide S succinyltransferase | Coenzyme A + S-Glutaryldihydrolipoamide → Dihydrolipoamide + Glutaryl-CoA | cytosol | 2.3.1.61 | YP_208025.1 | -
GLUTCOADHc: Glutaryl-CoA dehydrogenase (citosol) | Flavin adenine dinucleotide oxidized + H+ + Glutaryl-CoA → Crotonoyl-CoA + CO2 + Flavin adenine dinucleotide reduced | cytosol | 1.3.99.7 | - | -

Genes: YP_208391.1, YP_208025.1, YP_208024.1